Cholesterol metabolism in Chionis minor

Class: Steroid metabolism. Proteins placed by automatic annotation (unreviewed entries).

Member: glucosylceramidase (EC 3.2.1.45); galactosylceramidase (EC 3.2.1.46). Genes: Gba_4 (CHIMIN_R13770, A0A7K7FGZ5)
  cholesteryl 3-beta-D-glucoside + H2O = cholesterol + D-glucose [RHEA:11956]
  a beta-D-glucosyl-(1<->1')-N-acylsphing-4-enine + cholesterol = cholesteryl 3-beta-D-glucoside + an N-acylsphing-4-enine [RHEA:58264]
  a beta-D-glucosyl-(1<->1')-N-acylsphing-4-enine + H2O = an N-acylsphing-4-enine + D-glucose [RHEA:13269]
  beta-D-glucosyl-N-(9Z-octadecenoyl)-sphing-4E-enine + cholesterol = N-(9Z-octadecenoyl)-sphing-4-enine + cholesteryl 3-beta-D-glucoside [RHEA:58324]
  a beta-D-galactosyl-(1<->1')-N-acylsphing-4-enine + cholesterol = cholesteryl 3-beta-D-galactoside + an N-acylsphing-4-enine [RHEA:70235]
  a beta-D-galactosyl-(1<->1')-N-acylsphing-4-enine + H2O = D-galactose + an N-acylsphing-4-enine [RHEA:14297]
  1-(beta-D-galactosyl)-N-dodecanoylsphing-4-enine + cholesterol = cholesteryl 3-beta-D-galactoside + N-dodecanoylsphing-4-enine [RHEA:70255]
  a beta-D-xylosyl-(1<->1')-N-acylsphing-4-enine + cholesterol = cholesteryl 3-beta-D-xyloside + an N-acylsphing-4-enine [RHEA:70239]
  beta-D-glucosyl-N-octanoylsphing-4E-enine + cholesterol = N-octanoylsphing-4-enine + cholesteryl 3-beta-D-glucoside [RHEA:70303]
  beta-D-glucosyl-(1<->1')-N-(15Z-tetracosenoyl)-sphing-4-enine + cholesterol = N-(15Z-tetracosenoyl)-sphing-4-enine + cholesteryl 3-beta-D-glucoside [RHEA:70315]
  beta-D-glucosyl-N-dodecanoylsphing-4-enine + cholesterol = N-dodecanoylsphing-4-enine + cholesteryl 3-beta-D-glucoside [RHEA:70307]
  beta-D-xylosyl-(1<->1')-N-(9Z-octadecenoyl)-sphing-4-enine + cholesterol = cholesteryl 3-beta-D-xyloside + N-(9Z-octadecenoyl)-sphing-4-enine [RHEA:70251]
  beta-D-glucosyl-(1<->1)-N-octadecanoylsphing-4-enine + cholesterol = cholesteryl 3-beta-D-glucoside + N-octadecanoylsphing-4-enine [RHEA:70311]
Member: glucosylceramidase (EC 3.2.1.45); galactosylceramidase (EC 3.2.1.46). Genes: Gba_3 (CHIMIN_R13769, A0A7K7FGP7)
  cholesteryl 3-beta-D-glucoside + H2O = cholesterol + D-glucose [RHEA:11956]
  1-(beta-D-galactosyl)-N-dodecanoylsphing-4-enine + cholesterol = cholesteryl 3-beta-D-galactoside + N-dodecanoylsphing-4-enine [RHEA:70255]
  a beta-D-galactosyl-(1<->1')-N-acylsphing-4-enine + cholesterol = cholesteryl 3-beta-D-galactoside + an N-acylsphing-4-enine [RHEA:70235]
  beta-D-glucosyl-N-(9Z-octadecenoyl)-sphing-4E-enine + cholesterol = N-(9Z-octadecenoyl)-sphing-4-enine + cholesteryl 3-beta-D-glucoside [RHEA:58324]
  a beta-D-glucosyl-(1<->1')-N-acylsphing-4-enine + H2O = an N-acylsphing-4-enine + D-glucose [RHEA:13269]
  a beta-D-glucosyl-(1<->1')-N-acylsphing-4-enine + cholesterol = cholesteryl 3-beta-D-glucoside + an N-acylsphing-4-enine [RHEA:58264]
  a beta-D-galactosyl-(1<->1')-N-acylsphing-4-enine + H2O = D-galactose + an N-acylsphing-4-enine [RHEA:14297]
  beta-D-glucosyl-N-dodecanoylsphing-4-enine + cholesterol = N-dodecanoylsphing-4-enine + cholesteryl 3-beta-D-glucoside [RHEA:70307]
  beta-D-glucosyl-N-octanoylsphing-4E-enine + cholesterol = N-octanoylsphing-4-enine + cholesteryl 3-beta-D-glucoside [RHEA:70303]
  beta-D-glucosyl-(1<->1')-N-(15Z-tetracosenoyl)-sphing-4-enine + cholesterol = N-(15Z-tetracosenoyl)-sphing-4-enine + cholesteryl 3-beta-D-glucoside [RHEA:70315]
  beta-D-xylosyl-(1<->1')-N-(9Z-octadecenoyl)-sphing-4-enine + cholesterol = cholesteryl 3-beta-D-xyloside + N-(9Z-octadecenoyl)-sphing-4-enine [RHEA:70251]
  beta-D-glucosyl-(1<->1)-N-octadecanoylsphing-4-enine + cholesterol = cholesteryl 3-beta-D-glucoside + N-octadecanoylsphing-4-enine [RHEA:70311]
  a beta-D-xylosyl-(1<->1')-N-acylsphing-4-enine + cholesterol = cholesteryl 3-beta-D-xyloside + an N-acylsphing-4-enine [RHEA:70239]
Member: glucosylceramidase (EC 3.2.1.45); galactosylceramidase (EC 3.2.1.46). Genes: Gba_2 (CHIMIN_R13768, A0A7K7FGP8)
  a beta-D-glucosyl-(1<->1')-N-acylsphing-4-enine + H2O = an N-acylsphing-4-enine + D-glucose [RHEA:13269]
  a beta-D-galactosyl-(1<->1')-N-acylsphing-4-enine + H2O = D-galactose + an N-acylsphing-4-enine [RHEA:14297]
  a beta-D-glucosyl-(1<->1')-N-acylsphing-4-enine + cholesterol = cholesteryl 3-beta-D-glucoside + an N-acylsphing-4-enine [RHEA:58264]
  1-(beta-D-galactosyl)-N-dodecanoylsphing-4-enine + cholesterol = cholesteryl 3-beta-D-galactoside + N-dodecanoylsphing-4-enine [RHEA:70255]
  cholesteryl 3-beta-D-glucoside + H2O = cholesterol + D-glucose [RHEA:11956]
  a beta-D-galactosyl-(1<->1')-N-acylsphing-4-enine + cholesterol = cholesteryl 3-beta-D-galactoside + an N-acylsphing-4-enine [RHEA:70235]
  beta-D-glucosyl-N-(9Z-octadecenoyl)-sphing-4E-enine + cholesterol = N-(9Z-octadecenoyl)-sphing-4-enine + cholesteryl 3-beta-D-glucoside [RHEA:58324]
  beta-D-glucosyl-N-octanoylsphing-4E-enine + cholesterol = N-octanoylsphing-4-enine + cholesteryl 3-beta-D-glucoside [RHEA:70303]
  beta-D-glucosyl-(1<->1')-N-(15Z-tetracosenoyl)-sphing-4-enine + cholesterol = N-(15Z-tetracosenoyl)-sphing-4-enine + cholesteryl 3-beta-D-glucoside [RHEA:70315]
  beta-D-glucosyl-N-dodecanoylsphing-4-enine + cholesterol = N-dodecanoylsphing-4-enine + cholesteryl 3-beta-D-glucoside [RHEA:70307]
  beta-D-xylosyl-(1<->1')-N-(9Z-octadecenoyl)-sphing-4-enine + cholesterol = cholesteryl 3-beta-D-xyloside + N-(9Z-octadecenoyl)-sphing-4-enine [RHEA:70251]
  beta-D-glucosyl-(1<->1)-N-octadecanoylsphing-4-enine + cholesterol = cholesteryl 3-beta-D-glucoside + N-octadecanoylsphing-4-enine [RHEA:70311]
  a beta-D-xylosyl-(1<->1')-N-acylsphing-4-enine + cholesterol = cholesteryl 3-beta-D-xyloside + an N-acylsphing-4-enine [RHEA:70239]
Member: glucosylceramidase (EC 3.2.1.45); galactosylceramidase (EC 3.2.1.46). Genes: Gba_0 (CHIMIN_R01078, A0A7K7F4I6)
  a beta-D-glucosyl-(1<->1')-N-acylsphing-4-enine + H2O = an N-acylsphing-4-enine + D-glucose [RHEA:13269]
  1-(beta-D-galactosyl)-N-dodecanoylsphing-4-enine + cholesterol = cholesteryl 3-beta-D-galactoside + N-dodecanoylsphing-4-enine [RHEA:70255]
  a beta-D-galactosyl-(1<->1')-N-acylsphing-4-enine + H2O = D-galactose + an N-acylsphing-4-enine [RHEA:14297]
  a beta-D-glucosyl-(1<->1')-N-acylsphing-4-enine + cholesterol = cholesteryl 3-beta-D-glucoside + an N-acylsphing-4-enine [RHEA:58264]
  beta-D-glucosyl-N-(9Z-octadecenoyl)-sphing-4E-enine + cholesterol = N-(9Z-octadecenoyl)-sphing-4-enine + cholesteryl 3-beta-D-glucoside [RHEA:58324]
  cholesteryl 3-beta-D-glucoside + H2O = cholesterol + D-glucose [RHEA:11956]
  a beta-D-galactosyl-(1<->1')-N-acylsphing-4-enine + cholesterol = cholesteryl 3-beta-D-galactoside + an N-acylsphing-4-enine [RHEA:70235]
  beta-D-glucosyl-(1<->1)-N-octadecanoylsphing-4-enine + cholesterol = cholesteryl 3-beta-D-glucoside + N-octadecanoylsphing-4-enine [RHEA:70311]
  beta-D-xylosyl-(1<->1')-N-(9Z-octadecenoyl)-sphing-4-enine + cholesterol = cholesteryl 3-beta-D-xyloside + N-(9Z-octadecenoyl)-sphing-4-enine [RHEA:70251]
  a beta-D-xylosyl-(1<->1')-N-acylsphing-4-enine + cholesterol = cholesteryl 3-beta-D-xyloside + an N-acylsphing-4-enine [RHEA:70239]
  beta-D-glucosyl-N-dodecanoylsphing-4-enine + cholesterol = N-dodecanoylsphing-4-enine + cholesteryl 3-beta-D-glucoside [RHEA:70307]
  beta-D-glucosyl-N-octanoylsphing-4E-enine + cholesterol = N-octanoylsphing-4-enine + cholesteryl 3-beta-D-glucoside [RHEA:70303]
  beta-D-glucosyl-(1<->1')-N-(15Z-tetracosenoyl)-sphing-4-enine + cholesterol = N-(15Z-tetracosenoyl)-sphing-4-enine + cholesteryl 3-beta-D-glucoside [RHEA:70315]
Member: adrenodoxin-NADP(+) reductase (EC 1.18.1.6). Genes: Fdxr (CHIMIN_R05152, A0A7K7FPM5)
  2 reduced [adrenodoxin] + NADP(+) + H(+) = 2 oxidized [adrenodoxin] + NADPH [RHEA:42312]
Member: galactosylceramidase (EC 3.2.1.46); glucosylceramidase (EC 3.2.1.45). Genes: Gba_1 (CHIMIN_R13767, A0A7K7FH31)
  a beta-D-galactosyl-(1<->1')-N-acylsphing-4-enine + cholesterol = cholesteryl 3-beta-D-galactoside + an N-acylsphing-4-enine [RHEA:70235]
  a beta-D-galactosyl-(1<->1')-N-acylsphing-4-enine + H2O = D-galactose + an N-acylsphing-4-enine [RHEA:14297]
  1-(beta-D-galactosyl)-N-dodecanoylsphing-4-enine + cholesterol = cholesteryl 3-beta-D-galactoside + N-dodecanoylsphing-4-enine [RHEA:70255]
  beta-D-glucosyl-N-(9Z-octadecenoyl)-sphing-4E-enine + cholesterol = N-(9Z-octadecenoyl)-sphing-4-enine + cholesteryl 3-beta-D-glucoside [RHEA:58324]
  a beta-D-glucosyl-(1<->1')-N-acylsphing-4-enine + cholesterol = cholesteryl 3-beta-D-glucoside + an N-acylsphing-4-enine [RHEA:58264]
  a beta-D-glucosyl-(1<->1')-N-acylsphing-4-enine + H2O = an N-acylsphing-4-enine + D-glucose [RHEA:13269]
  cholesteryl 3-beta-D-glucoside + H2O = cholesterol + D-glucose [RHEA:11956]
  a beta-D-xylosyl-(1<->1')-N-acylsphing-4-enine + cholesterol = cholesteryl 3-beta-D-xyloside + an N-acylsphing-4-enine [RHEA:70239]
  beta-D-xylosyl-(1<->1')-N-(9Z-octadecenoyl)-sphing-4-enine + cholesterol = cholesteryl 3-beta-D-xyloside + N-(9Z-octadecenoyl)-sphing-4-enine [RHEA:70251]
  beta-D-glucosyl-(1<->1)-N-octadecanoylsphing-4-enine + cholesterol = cholesteryl 3-beta-D-glucoside + N-octadecanoylsphing-4-enine [RHEA:70311]
  beta-D-glucosyl-N-dodecanoylsphing-4-enine + cholesterol = N-dodecanoylsphing-4-enine + cholesteryl 3-beta-D-glucoside [RHEA:70307]
  beta-D-glucosyl-N-octanoylsphing-4E-enine + cholesterol = N-octanoylsphing-4-enine + cholesteryl 3-beta-D-glucoside [RHEA:70303]
  beta-D-glucosyl-(1<->1')-N-(15Z-tetracosenoyl)-sphing-4-enine + cholesterol = N-(15Z-tetracosenoyl)-sphing-4-enine + cholesteryl 3-beta-D-glucoside [RHEA:70315]
Other members. Genes: Star (CHIMIN_R00869, A0A7K7F394)
